Sphingolipid metabolism in Kingdonia uniflora

Class: Lipid metabolism. Proteins placed by automatic annotation (unreviewed entries).

Member: serine C-palmitoyltransferase (EC 2.3.1.50). Genes: GIB67_041862 (A0A7J7L602)
  L-serine + hexadecanoyl-CoA + H(+) = 3-oxosphinganine + CO2 + CoA [RHEA:14761]
Other members. Genes: GIB67_027907 (A0A7J7LGQ8)
